Organism: Dioscorea dumetorum
Source: MapMan bin assignment (PLAZA 5.0)

Genes assigned to this bin (1):
- DDU565G0171

MapMan bin: Amino acid metabolism > degradation > lysine > D-2-hydroxyglutarate dehydrogenase
Identifier: 4.2.4.4
Parent bin: Amino acid metabolism > degradation > lysine
